Organism: Beta vulgaris
Source: MapMan bin assignment (PLAZA 5.0)

Genes assigned to this bin (3):
- EL10Ac2g03053
- EL10Ac8g18922
- EL10Ac2g03051

MapMan bin: Protein biosynthesis > ribosome biogenesis > large ribosomal subunit (LSU) > LSU proteome > component RPL32
Identifier: 17.1.2.1.33
Parent bin: Protein biosynthesis > ribosome biogenesis > large ribosomal subunit (LSU) > LSU proteome
